Organism: Galdieria sulphuraria
Source: MapMan bin assignment (Mercator4 X4, Ensembl Plants 39)

Genes assigned to this bin (2):
- Gasu_52970 (ubiquitin)
- Gasu_13790 (ubiquitin)

MapMan bin: Protein degradation > peptide tagging > Ubiquitin (UBQ)-anchor addition (ubiquitylation) > UBQ ubiquitin-fold protein
Identifier: 19.4.1.1
Parent bin: Protein degradation > peptide tagging > Ubiquitin (UBQ)-anchor addition (ubiquitylation)
